A KEGG organism pathway
Organism: Desulfovibrio subterraneus (Prokaryotes > Bacteria > Thermodesulfobacteriota > Desulfovibrio)
Genes are placed on KEGG's reference pathway by orthology. The organism may not use every step.

Reactions
* 1-Hydroxymethylnaphthalene => 1-Naphthaldehyde. 1-Hydroxymethylnaphthalene + NAD+ <=> 1-Naphthaldehyde + NADH + H+ (R06917, EC 1.1.1.1). Catalysed by alcohol dehydrogenase: LN040_10955.
* (2-Naphthyl)methanol => 2-Naphthaldehyde. (2-Naphthyl)methanol + NAD+ <=> 2-Naphthaldehyde + NADH + H+ (R06927, EC 1.1.1.1). Catalysed by alcohol dehydrogenase: LN040_10955.

The pathway described above: Naphthalene degradation - Desulfovibrio subterraneus
KEGG pathway dsb00626
Class: Metabolism > Xenobiotics biodegradation and metabolism
